One subsystem of Path2Models BMID000000141329, a genome-scale metabolic model of Nectria haematococca (strain 77-13-4 / ATCC MYA-4622 / FGSC 9596 / MPVI): 27 reactions and 46 genes.
The model assigns no subsystems; reactions are grouped by the KEGG pathway of their KEGG reaction, so a group may be only a fragment of its pathway. Arrows are two-way because the pipeline did not curate directions.

- 2-oxoglutarate + L-tyrosine zwitterion <-> 3-(4-hydroxyphenyl)pyruvate + L-glutamate in the intracellular. L-tyrosine:2-oxoglutarate aminotransferase (EC 2.6.1.1, 2.6.1.5, 2.6.1.57, 2.6.1.9), encoded by NECHADRAFT_51829 or NECHADRAFT_74483 or NECHADRAFT_58177 or NECHADRAFT_80162 or NECHADRAFT_66637. KEGG R00734.
- CO(2) + homogentisate <-> 3-(4-hydroxyphenyl)pyruvate + dioxygen in the intracellular. 4-Hydroxyphenylpyruvate:oxygen oxidoreductase (hydroxylating,decarboxylating) (EC 1.13.11.27), encoded by NECHADRAFT_32792 or NECHADRAFT_51252 or NECHADRAFT_59948. KEGG R02521.
- H(+) + H2O + dioxygen + L-tyrosine zwitterion <-> H(+) + NH4(+) + 3-(4-hydroxyphenyl)pyruvate + hydrogen peroxide in the intracellular. L-Tyrosine:oxygen oxidoreductase (deaminating) (EC 1.4.3.2), encoded by NECHADRAFT_51829 or NECHADRAFT_58177 or NECHADRAFT_66637 or NECHADRAFT_74483 or NECHADRAFT_80162. KEGG R00729.
- pyruvate + L-tyrosine zwitterion <-> 3-(4-hydroxyphenyl)pyruvate + L-alanine zwitterion in the intracellular. L-tyrosine:pyruvate aminotransferase (EC 2.6.1.58), encoded by NECHADRAFT_51829 or NECHADRAFT_58177 or NECHADRAFT_66637 or NECHADRAFT_74483 or NECHADRAFT_80162. KEGG R09254.
- H2O + dioxygen + L-Normetanephrine <-> NH4(+) + 3-methoxy-4-hydroxyphenylglycolaldehyde + hydrogen peroxide in the intracellular. L-Normetanephrine:oxygen oxidoreductase (deaminating) (copper-containing) (EC 1.4.3.4), encoded by NECHADRAFT_41234 or NECHADRAFT_88150. KEGG R04893.
- H(+) + H2O + dioxygen + Metanephrine <-> H(+) + 3-methoxy-4-hydroxyphenylglycolaldehyde + hydrogen peroxide + methylammonium in the intracellular. L-Metanephrine:oxygen oxidoreductase (deaminating) (flavin-containing) (EC 1.4.3.4), encoded by NECHADRAFT_41234 or NECHADRAFT_88150. KEGG R04894.
- H2O + R-adrenaline + dioxygen <-> 3,4-dihydroxymandelaldehyde + hydrogen peroxide + methylammonium in the intracellular. 4-[(1R)-1-Hydroxy-2-(methylamino)ethyl]-1,2-benzenediol:oxygen oxidoreductase(deaminating)(flavin-containing) (EC 1.4.3.4), encoded by NECHADRAFT_41234 or NECHADRAFT_88150. KEGG R02919.
- H(+) + H2O + dioxygen + noradrenaline <-> H(+) + NH4(+) + 3,4-dihydroxymandelaldehyde + hydrogen peroxide in the intracellular. 4-[(1R)-2-Amino-1-hydroxyethyl]-1,2-benzenediol:oxygen oxidoreductase(deaminating)(flavin-containing) (EC 1.4.3.4), encoded by NECHADRAFT_41234 or NECHADRAFT_88150. KEGG R02532.
- 3,4-dihydroxyphenylethyleneglycol + NAD(+) <-> H(+) + NADH(2-) + 3,4-dihydroxymandelaldehyde in the intracellular. 3,4-dihydroxyphenylethyleneglycol:NAD+ oxidoreductase (EC 1.1.1.1), encoded by NECHADRAFT_100552 or NECHADRAFT_32573 or NECHADRAFT_69038 or NECHADRAFT_81639 or NECHADRAFT_89859 or NECHADRAFT_94749 or NECHADRAFT_97092. KEGG R04880.
- 2 H(+) + NADH(2-) + succinate(2-) <-> 4-oxobutanoate + H2O + NAD(+) in the intracellular. Succinate-semialdehyde:NAD+ oxidoreductase (EC 1.2.1.16, 1.2.1.24), encoded by NECHADRAFT_31648 or NECHADRAFT_79248 or NECHADRAFT_82678. KEGG R00713.
- 2 H(+) + succinate(2-) + NADPH <-> 4-oxobutanoate + H2O + NADP(+) in the intracellular. Succinate-semialdehyde:NADP+ oxidoreductase (EC 1.2.1.16, 1.2.1.79), encoded by NECHADRAFT_31648 or NECHADRAFT_79248 or NECHADRAFT_82678. KEGG R00714.
- 4-oxobutanoate + pyruvate <-> 4-hydroxy-2-ketopimelate in the intracellular. 4-hydroxy-2-oxo-heptandioate succinate semialdehyde-lyase (pyruvate-forming) (EC 4.1.2.-, 4.1.2.n4), encoded by NECHADRAFT_103075 or NECHADRAFT_48742 or NECHADRAFT_85587 or NECHADRAFT_95211. KEGG R01645, R01647.
- H2O + dopamine + dioxygen <-> 3,4-dihydroxyphenylacetaldehyde + NH4(+) + hydrogen peroxide in the intracellular. 4-(2-Aminoethyl)-1,2-benzenediol:oxygen oxidoreductase(deaminating)(flavin-containing) (EC 1.4.3.21, 1.4.3.4, 1.4.3.6, 1.4.9.2), encoded by NECHADRAFT_41234 or NECHADRAFT_88150 or NECHADRAFT_104867 or NECHADRAFT_34648 or NECHADRAFT_55285 or NECHADRAFT_63123 or NECHADRAFT_66020 or NECHADRAFT_72647 or NECHADRAFT_72998 or NECHADRAFT_78479 or NECHADRAFT_84204 or NECHADRAFT_94780. KEGG R04300.
- H2O + 3-methoxytyramine + dioxygen <-> NH4(+) + hydrogen peroxide + (4-hydroxy-3-methoxyphenyl)acetaldehyde in the intracellular. 3-Methoxytyramine:oxygen oxidoreductase (deaminating) (copper-containing) (EC 1.4.3.4), encoded by NECHADRAFT_41234 or NECHADRAFT_88150. KEGG R04890.
- H2O + dioxygen + tyramine <-> NH4(+) + hydrogen peroxide + (4-hydroxyphenyl)acetaldehyde in the intracellular. Tyramine:oxygen oxidoreductase(deaminating)(flavin-containing) (EC 1.4.3.21, 1.4.3.22, 1.4.3.4, 1.4.3.6, 1.4.9.2), encoded by NECHADRAFT_41234 or NECHADRAFT_88150 or NECHADRAFT_104867 or NECHADRAFT_34648 or NECHADRAFT_55285 or NECHADRAFT_63123 or NECHADRAFT_66020 or NECHADRAFT_72647 or NECHADRAFT_72998 or NECHADRAFT_78479 or NECHADRAFT_84204 or NECHADRAFT_94780. KEGG R02382.
- H(+) + 3-maleylpyruvate <-> dioxygen + 2,5-dihydroxybenzoate in the intracellular. Gentisate:oxygen 1,2-oxidoreductase (decyclizing) (EC 1.13.11.4), encoded by NECHADRAFT_94865. KEGG R02656.
- H(+) + 4-maleylacetoacetate <-> homogentisate + dioxygen in the intracellular. Homogentisate:oxygen 1,2-oxidoreductase (decyclizing) (EC 1.13.11.5), encoded by NECHADRAFT_40957 or NECHADRAFT_67097 or NECHADRAFT_94705 or NECHADRAFT_97663. KEGG R02519.
- 2 H(+) + S-adenosyl-L-homocysteine + L-Normetanephrine <-> H(+) + S-adenosyl-L-methionine + noradrenaline in the intracellular. S-Adenosyl-L-methionine:catechol O-methyltransferase (EC 2.1.1.6), encoded by NECHADRAFT_40790. KEGG R02534.
- 2 H(+) + S-adenosyl-L-homocysteine + Metanephrine <-> H(+) + S-adenosyl-L-methionine + R-adrenaline in the intracellular. S-Adenosyl-L-methionine:catechol O-methyltransferase (EC 2.1.1.6), encoded by NECHADRAFT_40790. KEGG R02920.
- 2 H(+) + S-adenosyl-L-homocysteine + vanillylmandelate <-> H(+) + S-adenosyl-L-methionine + 3,4-dihydroxymandelate in the intracellular. S-Adenosyl-L-methionine:catechol O-methyltransferase (EC 2.1.1.6), encoded by NECHADRAFT_40790. KEGG R04887.
- H(+) + S-adenosyl-L-homocysteine + 3-methoxy-4-hydroxyphenylglycol <-> S-adenosyl-L-methionine + 3,4-dihydroxyphenylethyleneglycol in the intracellular. S-Adenosyl-L-methionine:catechol O-methyltransferase (EC 2.1.1.6), encoded by NECHADRAFT_40790. KEGG R04881.
- H(+) + S-adenosyl-L-homocysteine + homovanillate <-> S-adenosyl-L-methionine + (3,4-dihydroxyphenyl)acetate in the intracellular. S-Adenosyl-L-methionine:catechol O-methyltransferase (EC 2.1.1.6), encoded by NECHADRAFT_40790. KEGG R03304.
- H(+) + S-adenosyl-L-homocysteine + 3-methoxytyramine <-> S-adenosyl-L-methionine + dopamine in the intracellular. S-Adenosyl-L-methionine:catechol O-methyltransferase (EC 2.1.1.6), encoded by NECHADRAFT_40790. KEGG R04301.
- H(+) + L-dopa zwitterion <-> CO(2) + dopamine in the intracellular. 3,4-Dihydroxy-L-phenylalanine carboxy-lyase (EC 4.1.1.25, 4.1.1.28), encoded by NECHADRAFT_50494 or NECHADRAFT_55523. KEGG R02080.
- H(+) + L-tyrosine zwitterion <-> CO(2) + tyramine in the intracellular. L-tyrosine carboxy-lyase (tyramine-forming) (EC 4.1.1.25, 4.1.1.28), encoded by NECHADRAFT_50494 or NECHADRAFT_55523. KEGG R00736.
- 4-maleylacetoacetate <-> 4-fumarylacetoacetate(2-) in the intracellular. 4-Maleylacetoacetate cis-trans-isomerase (EC 5.2.1.2), encoded by NECHADRAFT_67879. KEGG R03181.
- H2O + 4-fumarylacetoacetate(2-) <-> H(+) + acetoacetate + fumarate(2-) in the intracellular. 4-fumarylacetoacetate fumarylhydrolase (EC 3.7.1.2), encoded by NECHADRAFT_46918 or NECHADRAFT_64674 or NECHADRAFT_67874. KEGG R01364.

Subsystem: Tyrosine metabolism